# Lysosome - Galleria mellonella (greater wax moth)
KEGG pathway gmw04142
Organism: Galleria mellonella (greater wax moth) (Eukaryotes > Animals > Insects > Lepidoptera)
Projected from a reference pathway through KEGG orthologs, so not all of it need apply to this organism.
Only part of this genome's gene assignments is listed here.
Class: Cellular Processes > Transport and catabolism

[Genes]
- fab1 (113520079): 1-phosphatidylinositol-3-phosphate 5-kinase [K00921; EC 2.7.1.150]
- 113522910: lipase 3-like [K01052; EC 3.1.1.13]
- Ids (113509107): iduronate 2-sulfatase [K01136; EC 3.1.6.13]
- 113515196: N-acetylglucosamine-6-sulfatase [K01137; EC 3.1.6.14]
- DNaseII (113512923): deoxyribonuclease II [K01158; EC 3.1.22.1]
- beta-Man (113519668): beta-mannosidase [K01192; EC 3.2.1.25]
- 128201176: beta-glucuronidase [K01195; EC 3.2.1.31]
- 113509362: hyaluronoglucosaminidase [K01197; EC 3.2.1.35]
- 113522173: lysosomal acid glucosylceramidase-like [K01201; EC 3.2.1.45]
- 113523581: lysosomal acid glucosylceramidase-like [K01201; EC 3.2.1.45]
- 113512055: alpha-N-acetylgalactosaminidase [K01204; EC 3.2.1.49]
- Naglu (113522226): alpha-N-acetylglucosaminidase [K01205; EC 3.2.1.50]
- Fuca (113517595): tissue alpha-L-fucosidase [K01206; EC 3.2.1.51]
- CtsB (113510551): cathepsin B [K01363; EC 3.4.22.1]
- 113515111: cathepsin B-like [K01363; EC 3.4.22.1]
- Bcp (113509705): cathepsin L [K01365; EC 3.4.22.15]
- 128202385: cathepsin H [K01366; EC 3.4.22.16]
- CatD (113509730): lysosomal aspartic protease [K01379; EC 3.4.23.5]
- Sgsh (113513863): N-sulfoglucosamine sulfohydrolase [K01565; EC 3.10.1.1]
- VhaSFD (113516280): V-type H+-transporting ATPase subunit H [K02144]
- 113513070: V-type H+-transporting ATPase subunit A [K02145; EC 7.1.2.2]
- VhaAC39-1 (113517051): V-type H+-transporting ATPase subunit d [K02146]
- Vha55 (113514290): V-type proton ATPase subunit B [K02147]
- Vha44 (113510909): V-type H+-transporting ATPase subunit C [K02148]
- Vha26 (113520311): V-type H+-transporting ATPase subunit E [K02150]
- Vha14-1 (113515366): V-type H+-transporting ATPase subunit F [K02151]
- Vha13 (113511318): V-type H+-transporting ATPase subunit G [K02152]
- 113515484: V-type proton ATPase 116 kDa subunit a 1-like [K02154]
- Vha100-2 (113515552): V-type proton ATPase 116 kDa subunit a 1 isoform X1 [K02154]
- 113518145: V-type proton ATPase 116 kDa subunit a 1-like [K02154]
- Vha100-1 (113522827): V-type proton ATPase 116 kDa subunit a 1 isoform X1 [K02154]
- VATPc (113509129): V-type H+-transporting ATPase 16kDa proteolipid subunit [K02155]
- VhaPPA1-1 (113511580): V-type H+-transporting ATPase 21kDa proteolipid subunit [K03661]
- Lamtor3 (113516101): ragulator complex protein LAMTOR3 [K04370]
- Chc (113515193): clathrin heavy chain [K04646]
- 113519977: mucolipin-3-like [K04994]
- ClC-b (113512000): H(+)/Cl(-) exchange transporter 7 [K05016]
- 113513730: ATP-binding cassette, subfamily A (ABC1), member 5 [K05648]
- 113510437: lysophospholipase III [K06129; EC 3.1.1.5]
- 113512985: tetraspanin-18-like isoform X1 [K06497]
- 113514843: CD63 antigen-like [K06497]
- 113517289: CD63 antigen [K06497]
- 113517337: CD63 antigen-like [K06497]
- 113517433: leukocyte surface antigen CD53-like [K06497]
- 113517439: CD63 antigen-like isoform X1 [K06497]
- 113517713: CD63 antigen-like [K06497]
- 113517673: lysosome-associated membrane glycoprotein 1-like [K06528]
- raptor (113522384): regulatory associated protein of mTOR [K07204]
- Rab7 (113522588): ras-related protein Rab-7a [K07897; EC 3.6.5.2]
- Arl8 (113511709): ADP-ribosylation factor-like protein 8 [K07955]
- Lst8 (113520595): target of rapamycin complex subunit LST8 [K08266]
- 113520376: biogenesis of lysosome-related organelles complex 1 subunit 4 [K08366]
- Syx17 (113515852): syntaxin 17 [K08491]
- Snap29 (113515103): synaptosomal-associated protein 29 [K08509]
- 113523311: vesicle-associated membrane protein 7-like [K08515]
- Vamp7 (113523600): vesicle-associated membrane protein 7 [K08515]
- AP-2alpha (113520504): AP-2 complex subunit alpha [K11824]
- AP-2mu (113519942): AP-2 complex subunit mu-1 [K11826]
- AP-2sigma (113519906): AP-2 complex subunit sigma-1 [K11827]
- 113520561: putative inorganic phosphate cotransporter [K12301]
- Cln7 (113513464): MFS transporter, DHA1 family, ceroid-lipofuscinosis neuronal protein 7 [K12307]
- 113511409: lysosomal alpha-mannosidase-like isoform X1 [K12311; EC 3.2.1.24]
- 113517954: lysosomal alpha-glucosidase-like isoform X1 [K12316; EC 3.2.1.20]
- 113520941: alpha-glucosidase 2-like [K12316; EC 3.2.1.20]
- 113518539: sphingomyelin phosphodiesterase isoform X2 [K12350; EC 3.1.4.12]
- Sap-r (113512453): LOW QUALITY PROTEIN: uncharacterized protein LOC113512453 [K12382]
- 113509171: lysosome membrane protein 2 [K12384]
- Ctns (113511966): cystinosin homolog isoform X1 [K12386]
- 113520580: lysosomal-associated transmembrane protein [K12387]
- AP-1gamma (113517437): AP-1 complex subunit gamma-1 [K12391]
- AP-1-2beta (113514159): AP-1 complex subunit beta-1 [K12392]
- AP-1mu (113509191): AP-1 complex subunit mu [K12393]
- AP-1sigma (113513932): AP-1 complex subunit sigma 1/2 [K12394]
- garnet (113522999): AP-3 complex subunit delta [K12396]
- rb (113523142): AP-3 complex subunit beta [K12397]
- carmine (113523099): AP-3 complex subunit mu [K12398]
- or (116413760): AP-3 complex subunit sigma [K12399]
- Gga (113520594): ADP-ribosylation factor-binding protein GGA [K12404]
- 113511602: formylglycine-generating enzyme [K13444; EC 1.8.3.7]
- 113522640: lysosomal acid phosphatase-like [K14410; EC 3.1.3.2]
- 113520875: solute carrier family 38 (sodium-coupled neutral amino acid transporter), member 9 [K14995]
- RagA-B (113522490): Ras-related GTP-binding protein A/B [K16185]
- RagC-D (113518358): Ras-related GTP-binding protein C/D [K16186]
- Blos2 (113516789): biogenesis of lysosome-related organelles complex 1 subunit 2 [K16750]
- 113522377: two pore channel protein 1-like isoform X1 [K16896]
- Vps26 (113523226): vacuolar protein sorting-associated protein 26A/B [K18466]
- Vps29 (113514670): vacuolar protein sorting-associated protein 29 [K18467]
- Vps35 (113520962): vacuolar protein sorting-associated protein 35 [K18468]
- 113517240: spatacsin [K19026]
- Sptz (113519594): zinc finger FYVE domain-containing protein 26 [K19027]
- 113519635: lipopolysaccharide-induced tumor necrosis factor-alpha factor homolog [K19363]
- 116412744: lipopolysaccharide-induced tumor necrosis factor-alpha factor homolog [K19363]
- 113521947: SNARE-associated protein Snapin [K20002]
- 113510443: oxysterol-binding protein-related protein 1/2 [K20174]
- Vps11 (113516235): vacuolar protein sorting-associated protein 11 [K20179]
- Vps16A (113519053): vacuolar protein sorting-associated protein 16 [K20180]
- dor (113513921): vacuolar protein sorting-associated protein 18 [K20181]
- car (113514137): vacuolar protein sorting-associated protein 33A [K20182]
- Vps39 (113512828): Vam6/Vps39-like protein vacuolar protein sorting-associated protein 39 [K20183]
- lt (113515835): vacuolar protein sorting-associated protein 41 [K20184]
- Blos1 (113520657): biogenesis of lysosome-related organelles complex 1 subunit 1 [K20185]
- 113511184: biogenesis of lysosome-related organelles complex 1 subunit 6 [K20188]
- Dysb (113511135): dysbindin [K20189]
- Lamtor1 (113512023): ragulator complex protein LAMTOR1 [K20397]
- Lamtor2 (113512568): ragulator complex protein LAMTOR2 [K20398]
- Tti1 (113517930): TELO2-interacting protein 1 [K20403]
- Osbp (113514942): oxysterol-binding protein 1 [K20456]
- 113511307: oxysterol-binding protein-related protein 3/6/7 [K20463]
- 128202556: kxDL motif-containing protein CG10681-like [K20818]
- BORCS5 (113514460): BLOC-1 related complex subunit 5 [K20819]
- BORCS6 (113516102): BLOC-1 related complex subunit 6 [K20820]
- BORCS7 (113511120): BLOC-1 related complex subunit 7 [K20821]
- 113518396: BLOC-1 related complex subunit 8 [K20822]
- FIG4 (113512335): phosphatidylinositol 3,5-bisphosphate 5-phosphatase [K22913; EC 3.1.3.-]
- 113522820: pleckstrin homology domain-containing family M member 1 [K23282]
- 113511674: osteopetrosis-associated transmembrane protein 1 [K23863]
- Rbcn-3A (113510792): rabconnectin-3a [K24155]
- rogdi (113522441): protein rogdi [K24628]
- Rbcn-3B (113514624): rabconnectin-3b [K24738]
- mtd (113523092): nuclear receptor coactivator 7 [K25442]
- anchor (113521515): lysosomal cholesterol signaling protein [K28455]
